Organism: Chlamydomonas reinhardtii. PlantSEED functional roles with their genes and reactions; genes were assigned by protein similarity to curated Arabidopsis enzymes.

Catalase (EC 1.11.1.6)
  genes: Cre09.g417150.t1.2
  2 H2O2 => 2 H2O + O2

PlantSEED subsystem: Detoxification.
Class: Other
MetaCyc pathways covered: superoxide radicals degradation